A KEGG organism pathway
Organism: Methanolobus sediminis (Prokaryotes > Archaea > Methanobacteriota > Methanolobus)
Derived from the reference map by orthology, which does not show that the pathway is active here.

[Reactions]
* Acetyl-CoA <=> Acetoacetyl-CoA. 2 Acetyl-CoA <=> CoA + Acetoacetyl-CoA (R00238, EC 2.3.1.9). Catalysed by acetyl-CoA C-acetyltransferase: RE474_06305.
* Acetoacetyl-CoA + Acetyl-CoA => (S)-3-Hydroxy-3-methylglutaryl-CoA. (S)-3-Hydroxy-3-methylglutaryl-CoA + CoA <=> Acetyl-CoA + H2O + Acetoacetyl-CoA (R01978, EC 2.3.3.10). Catalysed by hydroxymethylglutaryl-CoA synthase: RE474_06300.
* Succinate semialdehyde => Succinate. Succinate semialdehyde + NAD+ + H2O <=> Succinate + NADH + H+ (R00713, EC 1.2.1.16). Catalysed by succinate-semialdehyde dehydrogenase / glutarate-semialdehyde dehydrogenase: RE474_06405, RE474_06410.
* Succinate semialdehyde => Succinate. Succinate semialdehyde + NADP+ + H2O <=> Succinate + NADPH + H+ (R00714, EC 1.2.1.16, 1.2.1.79). Catalysed by succinate-semialdehyde dehydrogenase / glutarate-semialdehyde dehydrogenase: RE474_06405, RE474_06410.
* Pyruvate => (S)-2-Acetolactate. (S)-2-Acetolactate + CO2 <=> 2 Pyruvate (R00226, EC 2.2.1.6). Catalysed by acetolactate synthase I/II/III large subunit: RE474_00135, RE474_01625, RE474_06415; acetolactate synthase I/III small subunit: ilvN (RE474_01630).
* (S)-2-Acetolactate => (R)-Acetoin. (S)-2-Acetolactate <=> (R)-Acetoin + CO2 (R02948, EC 4.1.1.5). Catalysed by acetolactate decarboxylase: budA (RE474_12700).
* Pyruvate => Acetyl-CoA. 2 Reduced ferredoxin + Acetyl-CoA + CO2 + 2 H+ <=> 2 Oxidized ferredoxin + Pyruvate + CoA (R01196, EC 1.2.7.1, 1.2.7.11). Catalysed by pyruvate ferredoxin oxidoreductase alpha subunit: porA (RE474_06860), porA (RE474_11805); pyruvate ferredoxin oxidoreductase beta subunit: porB (RE474_06855), RE474_11810; pyruvate ferredoxin oxidoreductase delta subunit: porD (RE474_06865); pyruvate ferredoxin oxidoreductase gamma subunit: RE474_06870, RE474_11800; 2-oxoglutarate/2-oxoacid ferredoxin oxidoreductase subunit alpha: RE474_11045; 2-oxoglutarate/2-oxoacid ferredoxin oxidoreductase subunit beta: RE474_11050.

[Compounds on the reference map, across all species]
Pyruvate; Acetyl-CoA; L-Glutamate; 2-Oxoglutarate; Succinate; Succinyl-CoA; Fumarate; Methanol; Butanoyl-CoA; Acetoacetate; Acetone; Succinate semialdehyde; Butanoic acid; Acetoacetyl-CoA; 4-Aminobutanoate; (S)-3-Hydroxy-3-methylglutaryl-CoA; (R)-Malate; Diacetyl; (R)-Acetoin; Crotonoyl-CoA; 4-Hydroxybutanoic acid; (R)-3-Hydroxybutanoate; (S)-3-Hydroxybutanoyl-CoA; Maleic acid; Butanal; (S)-Acetoin; Propan-2-ol; Vinylacetyl-CoA; Glutaconyl-1-CoA; Butanoylphosphate; 2-Hydroxyglutarate; (R,R)-Butane-2,3-diol; (S,S)-Butane-2,3-diol; 2-Hydroxyglutaryl-CoA; (R)-3-Hydroxybutanoyl-CoA; (R)-3-((R)-3-Hydroxybutanoyloxy)butanoate; (S)-2-Acetolactate; 1-Butanol; Poly-beta-hydroxybutyrate; 3-Butynoate; 3-Butyn-1-al; 3-Butyn-1-ol; 4-Hydroxybutyryl-CoA; Methyl acetate; meso-2,3-Butanediol; Propane; Butane

Name of this pathway: Butanoate metabolism - Methanolobus sediminis
KEGG pathway mseb00650
Class: Metabolism > Carbohydrate metabolism

[Related pathways]
* Glycolysis / Gluconeogenesis; Citrate cycle (TCA cycle); Alanine, aspartate and glutamate metabolism; Arginine and proline metabolism; Pyruvate metabolism; Vitamin B6 metabolism
